Folate Metabolism in Gemella bergeriae ATCC 700627
Subsystem of EMBL GEMs Gemella bergeriae ATCC 700627, a genome-scale metabolic model of Gemella bergeriae ATCC 700627. It holds 9 reactions and 6 genes.
The model file names no subsystems; reactions are grouped by the subsystem or pathway that their identifiers have in BiGG, VMH, KEGG or MetaCyc, so a group may be only a fragment of its pathway.

- ATP + Formate + 5,6,7,8-Tetrahydrofolate => 10-Formyltetrahydrofolate + ADP + Phosphate in the cytosol. Formate-tetrahydrofolate ligase (EC 6.3.4.3), encoded by WP_021752831.1 or WP_021753006.1.
- H2O + 5,10-Methenyltetrahydrofolate <=> 10-Formyltetrahydrofolate + H+ in the cytosol. Methenyltetrahydrofolate cyclohydrolase (EC 3.5.4.9), encoded by WP_021752831.1 or WP_021753006.1.
- Glycolaldehyde + H2O + NAD+ => Glycolate + 2 H+ + NADH in the cytosol. Glycolaldehyde dehydrogenase (EC 1.2.1.21), encoded by WP_021753036.1.
- ATP + 2 Amino 4 hydroxy 6 hydroxymethyl 7 8 dihydropteridine => AMP + H+ + 2 Amino 4 hydroxy 6 hydroxymethyl 7 8 dihydropteridine diphosphate in the cytosol. 2-amino-4-hydroxy-6-hydroxymethyldihydropteridine diphosphokinase, encoded by WP_021753335.1.
- 4-Aminobenzoate + 2 Amino 4 hydroxy 6 hydroxymethyl 7 8 dihydropteridine diphosphate => Dihydropteroate + Diphosphate in the cytosol. Dihydropteroate synthase (EC 2.5.1.15), encoded by WP_021753495.1.
- 5,10-Methylenetetrahydrofolate + NADP+ <=> 5,10-Methenyltetrahydrofolate + NADPH in the cytosol. Methylenetetrahydrofolate dehydrogenase (NADP) (EC 1.5.1.5), encoded by WP_021753006.1.
- 5,10-Methylenetetrahydrofolate + NAD+ => 5,10-Methenyltetrahydrofolate + NADH in the cytosol. Methylenetetrahydrofolate dehydrogenase  NAD (EC 1.5.1.15), no gene assigned.
- 7,8-Dihydrofolate + NADP+ <=> NADPH + Folate in the cytosol. Dihydrofolate reductase, encoded by WP_021752601.1.
- NADPH + Folate => 7,8-Dihydrofolate + NADP+ in the cytosol. Folate reductase (EC 1.5.1.3), no gene assigned.